Molybdopterin biosynthesis in Entomomonas moraniae

Class: Cofactor biosynthesis. Proteins placed by automatic annotation (unreviewed entries).

Member: molybdopterin synthase (EC 2.8.1.12). Genes: DM558_06620 (A0A3Q9JIL3)
  2 [molybdopterin-synthase sulfur-carrier protein]-C-terminal-Gly-aminoethanethioate + cyclic pyranopterin phosphate + H2O = molybdopterin + 2 [molybdopterin-synthase sulfur-carrier protein]-C-terminal Gly-Gly + 2 H(+) [RHEA:26333]
Member: molybdopterin adenylyltransferase (EC 2.7.7.75). Genes: DM558_06605 (A0A3Q9JN74)
  molybdopterin + ATP + H(+) = adenylyl-molybdopterin + diphosphate [RHEA:31331]
Member: molybdopterin molybdotransferase (EC 2.10.1.1). Genes: DM558_06610 (A0A3Q9JIS6)
  adenylyl-molybdopterin + molybdate = Mo-molybdopterin + AMP + H(+) [RHEA:35047]
Member: GTP 3',8-cyclase (EC 4.1.99.22). Genes: moaA (DM558_06600, A0A3S9XDG4)
  GTP + AH2 + S-adenosyl-L-methionine = (8S)-3',8-cyclo-7,8-dihydroguanosine 5'-triphosphate + 5'-deoxyadenosine + L-methionine + A + H(+) [RHEA:49576]
Member: cyclic pyranopterin monophosphate synthase (EC 4.6.1.17). Genes: moaC (DM558_06630, A0A3S9XDU5)
  (8S)-3',8-cyclo-7,8-dihydroguanosine 5'-triphosphate = cyclic pyranopterin phosphate + diphosphate [RHEA:49580]
